One subsystem of AGORA2 Erwinia psidii IBSBF 435, a genome-scale metabolic model of Erwinia psidii IBSBF 435, version 2.01: 187 reactions and 21 genes (part 1 of 2).

reaction | equation | compartment | EC | gene rule | PMID
14-methyl-hexa-decanoyl-ACP[acyl-carrier-protein] transferase | 14-methyl-hexa-decanoyl-ACP + CoA <-> acyl carrier protein + fa12coa,Anteiso-C17:0 CoA Anteisoheptadecanoyl-CoA | cytosol | 2.3.1.180 | Erwinia_psidii_IBSBF_435__.RAST.CDS.710 | -
2-methylbutanoyl-CoA[acyl-carrier-protein] transferase | 2-methylbutanoyl-CoA(4-) + acyl carrier protein <-> 2-methylbutanoyl-ACP,2-methylbutyryl-ACP + CoA | cytosol | 2.3.1.180 | Erwinia_psidii_IBSBF_435__.RAST.CDS.710 | -
12-methyl-tetra-decanoyl-ACP[acyl-carrier-protein] transferase | 12-methyl-tetra-decanoyl-ACP + CoA <-> acyl carrier protein + fa4coa,Anteiso-C15:0 CoA Anteisopentadecanoyl-CoA | cytosol | 2.3.1.180 | Erwinia_psidii_IBSBF_435__.RAST.CDS.710 | -
2-methylpropionyl-CoA[acyl-carrier-protein] transferase | acyl carrier protein + isobutyryl-CoA(4-) <-> 2-methylpropionyl-ACP,isobutyryl-ACP + CoA | cytosol | 2.3.1.180 | Erwinia_psidii_IBSBF_435__.RAST.CDS.710 | -
14-methyl-pentadecanoyl-ACP[acyl-carrier-protein] transferase | 14-methyl-pentadecanoyl-ACP + CoA <-> acyl carrier protein + fa6coa,Iso-C16:0 CoA Isohexadecanoyl-CoA | cytosol | 2.3.1.180 | Erwinia_psidii_IBSBF_435__.RAST.CDS.710 | -
15-methyl-hexa-decanoyl-ACP[acyl-carrier-protein] transferase | 15-methyl-hexa-decanoyl-ACP + CoA <-> acyl carrier protein + fa11coa, Iso-C17:0 CoA Isoheptadecanoyl-CoA | cytosol | 2.3.1.180 | Erwinia_psidii_IBSBF_435__.RAST.CDS.710 | -
13-methyl-tetra-decanoyl-ACP[acyl-carrier-protein] transferase | 13-methyl-tetra-decanoyl-ACP + CoA <-> acyl carrier protein + fa3coa,Iso-C15:0 CoA Isopentadecanoyl-CoA | cytosol | 2.3.1.180 | Erwinia_psidii_IBSBF_435__.RAST.CDS.710 | -
12-methyl-tridecanoyl-ACP[acyl-carrier-protein] transferase | 12-methyl-tridecanoyl-ACP + CoA <-> acyl carrier protein + fa1coa,Iso-C14:0 CoA Isotetradecanoyl-CoA | cytosol | 2.3.1.180 | Erwinia_psidii_IBSBF_435__.RAST.CDS.710 | -
3-methylbutanoyl-CoA[acyl-carrier-protein] transferase | acyl carrier protein + Isovaleryl-CoA <-> 3-methylbutanoyl-ACP,isovaleryl-ACP + CoA | cytosol | 2.3.1.180 | Erwinia_psidii_IBSBF_435__.RAST.CDS.710 | -
hexadecanoyl-ACP[acyl-carrier-protein] transferase | CoA + Palmitoyl-ACP (n-C16:0ACP) <-> acyl carrier protein + Palmitoyl-CoA (n-C16:0CoA) | cytosol | 2.3.1.180 | Erwinia_psidii_IBSBF_435__.RAST.CDS.710 | -
stearyl-ACP[acyl-carrier-protein] transferase | CoA + Octadecanoyl-ACP (n-C18:0ACP) <-> acyl carrier protein + Stearoyl-CoA (n-C18:0CoA) | cytosol | 2.3.1.180 | Erwinia_psidii_IBSBF_435__.RAST.CDS.710 | -
tetradecanoyl-ACP[acyl-carrier-protein] transferase | CoA + Myristoyl-ACP (n-C14:0ACP) <-> acyl carrier protein + Tetradecanoyl-CoA (n-C14:0CoA) | cytosol | 2.3.1.180 | Erwinia_psidii_IBSBF_435__.RAST.CDS.710 | -
myristoyl-1-acylglycerol-3-phosphate O-acyltransferase | 1-tetradecanoyl-sn-glycerol 3-phosphate + Tetradecanoyl-CoA (n-C14:0CoA) -> CoA + 1,2-ditetradecanoyl-sn-glycerol 3-phosphate | cytosol | 2.3.1.51 | Erwinia_psidii_IBSBF_435__.RAST.CDS.4095 | -
CDP-diacylglycerol synthetase (n-C14:0) | CTP + H+ + 1,2-ditetradecanoyl-sn-glycerol 3-phosphate -> CDP-1,2-ditetradecanoylglycerol + Diphosphate | cytosol | 2.7.7.41 | Erwinia_psidii_IBSBF_435__.RAST.CDS.3890 | -
CDP-Diacylglycerol pyrophostatase (n-C14:0) | CDP-1,2-ditetradecanoylglycerol + H2O -> CMP + 2 H+ + 1,2-ditetradecanoyl-sn-glycerol 3-phosphate | cytosol | 3.6.1.26 | Erwinia_psidii_IBSBF_435__.RAST.CDS.1216 | -
Phosphatidylglycerol synthase (n-C14:0) | CDP-1,2-ditetradecanoylglycerol + Glycerol 3-phosphate -> CMP + H+ + Phosphatidylglycerophosphate (ditetradecanoyl, n-C14:0) | cytosol | 2.7.8.5 | Erwinia_psidii_IBSBF_435__.RAST.CDS.4164 | -
phosphatidylglycerol phosphate phosphatase (n-C14:0) | H2O + Phosphatidylglycerophosphate (ditetradecanoyl, n-C14:0) -> Phosphatidylglycerol (ditetradecanoyl, n-C14:0) + phosphate | cytosol | 3.1.3.27 | Erwinia_psidii_IBSBF_435__.RAST.CDS.2116 or Erwinia_psidii_IBSBF_435__.RAST.CDS.3679 | -
myristoyl-cardiolipin synthase | 2 Phosphatidylglycerol (ditetradecanoyl, n-C14:0) <-> cardiolipin (tetratetradecanoyl, n-C14:0) + Glycerol | cytosol | 2.7.8.- | Erwinia_psidii_IBSBF_435__.RAST.CDS.3647 or Erwinia_psidii_IBSBF_435__.RAST.CDS.4407 | -
palmitoyl-cardiolipin synthase | 2 Phosphatidylglycerol (dihexadecanoyl, n-C16:0) <-> cardiolipin (tetrahexadecanoyl, n-C16:0) + Glycerol | cytosol | 2.7.8.- | Erwinia_psidii_IBSBF_435__.RAST.CDS.3647 or Erwinia_psidii_IBSBF_435__.RAST.CDS.4407 | -
stearoyl-cardiolipin synthase | 2 Phosphatidylglycerol (dioctadecanoyl, n-C18:0) <-> cardiolipin (tetraoctadecanoyl, n-C18:0) + Glycerol | cytosol | 2.7.8.- | Erwinia_psidii_IBSBF_435__.RAST.CDS.3647 or Erwinia_psidii_IBSBF_435__.RAST.CDS.4407 | -
anteisopentadecanoyl-cardiolipin synthase | 2 Phosphatidylglycerol (12-methyl-tetradecanoyl, anteiso-C15) <-> cardiolipin (12-methyl-tetradecanoyl, anteiso-C15) + Glycerol | cytosol | 2.7.8.- | Erwinia_psidii_IBSBF_435__.RAST.CDS.3647 or Erwinia_psidii_IBSBF_435__.RAST.CDS.4407 | -
anteisoheptadecanoyl-cardiolipin synthase | 2 Phosphatidylglycerol (14-methyl-hexadecanoyl, anteiso-C17) <-> cardiolipin (14-methyl-hexadecanoyl, anteiso-C17) + Glycerol | cytosol | 2.7.8.- | Erwinia_psidii_IBSBF_435__.RAST.CDS.3647 or Erwinia_psidii_IBSBF_435__.RAST.CDS.4407 | -
isotetradecanoyl-cardiolipin synthase | 2 Phosphatidylglycerol (12-methyltridecanoyl, iso-C14) <-> cardiolipin (12-methyl-tridecanoyl, iso-C14) + Glycerol | cytosol | 2.7.8.- | Erwinia_psidii_IBSBF_435__.RAST.CDS.4407 or Erwinia_psidii_IBSBF_435__.RAST.CDS.3647 | -
isopentadecanoyl-cardiolipin synthase | 2 Phosphatidylglycerol (13-methyltetradecanoyl, iso-C15) <-> cardiolipin (13-methyl-tetradecanoyl, iso-C15) + Glycerol | cytosol | 2.7.8.- | Erwinia_psidii_IBSBF_435__.RAST.CDS.3647 or Erwinia_psidii_IBSBF_435__.RAST.CDS.4407 | -
isohexadecanoyl-cardiolipin synthase | 2 Phosphatidylglycerol (14-methylpentadecanoyl, iso-C16) <-> cardiolipin (14-methyl-pentadecanoyl, iso-C16) + Glycerol | cytosol | 2.7.8.- | Erwinia_psidii_IBSBF_435__.RAST.CDS.4407 or Erwinia_psidii_IBSBF_435__.RAST.CDS.3647 | -
isoheptadecanoyl-cardiolipin synthase | 2 Phosphatidylglycerol (15-methyl-hexadecanoyl, iso-C17) <-> cardiolipin (15-methyl-hexadecanoyl, iso-C17) + Glycerol | cytosol | 2.7.8.- | Erwinia_psidii_IBSBF_435__.RAST.CDS.4407 or Erwinia_psidii_IBSBF_435__.RAST.CDS.3647 | -
Glycerol Kinase | ATP + Glycerol -> ADP + Glycerol 3-phosphate + H+ | cytosol | 2.7.1.30 | Erwinia_psidii_IBSBF_435__.RAST.CDS.1200 | -
glycerol-3-phosphate acyltransferase (C12:0) | Dodecanoyl-ACP (n-C12:0ACP) + Glycerol 3-phosphate -> 1-acyl-sn-glycerol 3-phosphate(2-) + acyl carrier protein | cytosol | 2.3.1.15 | Erwinia_psidii_IBSBF_435__.RAST.CDS.2583 or (Erwinia_psidii_IBSBF_435__.RAST.CDS.4132 and Erwinia_psidii_IBSBF_435__.RAST.CDS.708) | -
1-tetradecanoyl-sn-glycerol 3-phosphate O-acyltransferase (n-C12:0) | 1-acyl-sn-glycerol 3-phosphate(2-) + Dodecanoyl-ACP (n-C12:0ACP) -> acyl carrier protein + 1,2-didodecanoyl-sn-glycerol 3-phosphate | cytosol | 2.3.1.51 | Erwinia_psidii_IBSBF_435__.RAST.CDS.4095 | -
CDP-diacylglycerol synthetase (n-C12:0) | CTP + H+ + 1,2-didodecanoyl-sn-glycerol 3-phosphate -> CDP-1,2-didodecanoylglycerol + Diphosphate | cytosol | 2.7.7.41 | Erwinia_psidii_IBSBF_435__.RAST.CDS.3890 | -
CDP-Diacylglycerol pyrophostatase (n-C12:0) | CDP-1,2-didodecanoylglycerol + H2O -> CMP + 2 H+ + 1,2-didodecanoyl-sn-glycerol 3-phosphate | cytosol | 3.6.1.26 | Erwinia_psidii_IBSBF_435__.RAST.CDS.1216 | -
Phosphatidylglycerol synthase (n-C12:0) | CDP-1,2-didodecanoylglycerol + Glycerol 3-phosphate -> CMP + H+ + Phosphatidylglycerophosphate (didodecanoyl, n-C12:0) | cytosol | 2.7.8.5 | Erwinia_psidii_IBSBF_435__.RAST.CDS.4164 | -
phosphatidylglycerol phosphate phosphatase (n-C14:0) | H2O + Phosphatidylglycerophosphate (didodecanoyl, n-C12:0) -> Phosphatidylglycerol (didodecanoyl, n-C12:0) + phosphate | cytosol | 3.1.3.27 | Erwinia_psidii_IBSBF_435__.RAST.CDS.2116 or Erwinia_psidii_IBSBF_435__.RAST.CDS.3679 | -
Phosphatidylserine syntase (n-C12:0) | CDP-1,2-didodecanoylglycerol + L-serine -> CMP + H+ + phosphatidylserine (didodecanoyl, n-C12:0) | cytosol | 2.7.8.8 | Erwinia_psidii_IBSBF_435__.RAST.CDS.1003 | -
Phosphatidylserine decarboxylase (n-C12:0) | H+ + phosphatidylserine (didodecanoyl, n-C12:0) -> CO2 + phosphatidylethanolamine (didodecanoyl, n-C12:0) | cytosol | 4.1.1.65 | Erwinia_psidii_IBSBF_435__.RAST.CDS.4568 | -
Lysophospholipase L1 (2-acylglycerophosphotidate, n-C12:0) | 1-acyl-sn-glycerol 3-phosphate(2-) + H2O -> laurate + Glycerol 3-phosphate + H+ | cytosol | 3.1.1.5 | Erwinia_psidii_IBSBF_435__.RAST.CDS.1816 | -
glycerol-3-phosphate acyltransferase (C14:0) | Glycerol 3-phosphate + Myristoyl-ACP (n-C14:0ACP) -> 1-tetradecanoyl-sn-glycerol 3-phosphate + acyl carrier protein | cytosol | 2.3.1.15 | Erwinia_psidii_IBSBF_435__.RAST.CDS.2583 or (Erwinia_psidii_IBSBF_435__.RAST.CDS.708 and Erwinia_psidii_IBSBF_435__.RAST.CDS.4132) | -
1-tetradecanoyl-sn-glycerol 3-phosphate O-acyltransferase (n-C14:0) | 1-tetradecanoyl-sn-glycerol 3-phosphate + Myristoyl-ACP (n-C14:0ACP) -> acyl carrier protein + 1,2-ditetradecanoyl-sn-glycerol 3-phosphate | cytosol | 2.3.1.51 | Erwinia_psidii_IBSBF_435__.RAST.CDS.4095 | -
Lysophospholipase L1 (2-acylglycerophosphotidate, n-C14:0) | 1-tetradecanoyl-sn-glycerol 3-phosphate + H2O -> Glycerol 3-phosphate + H+ + tetradecanoate (n-C14:0) | cytosol | 3.1.1.5 | Erwinia_psidii_IBSBF_435__.RAST.CDS.1816 | -
glycerol-3-phosphate acyltransferase (C14:1) | Glycerol 3-phosphate + cis-tetradec-7-enoyl-[acyl-carrier protein] (n-C14:1) -> 1-tetradec-7-enoyl-sn-glycerol 3-phosphate + acyl carrier protein | cytosol | 2.3.1.15 | Erwinia_psidii_IBSBF_435__.RAST.CDS.2583 or (Erwinia_psidii_IBSBF_435__.RAST.CDS.4132 and Erwinia_psidii_IBSBF_435__.RAST.CDS.708) | -
1-tetradec-7-enoyl-sn-glycerol 3-phosphate O-acyltransferase (n-C14:1) | 1-tetradec-7-enoyl-sn-glycerol 3-phosphate + cis-tetradec-7-enoyl-[acyl-carrier protein] (n-C14:1) -> acyl carrier protein + 1,2-ditetradec-7-enoyl-sn-glycerol 3-phosphate | cytosol | 2.3.1.51 | Erwinia_psidii_IBSBF_435__.RAST.CDS.4095 | -
CDP-diacylglycerol synthetase (n-C14:1) | CTP + H+ + 1,2-ditetradec-7-enoyl-sn-glycerol 3-phosphate -> CDP-1,2-ditetradec-7-enoylglycerol + Diphosphate | cytosol | 2.7.7.41 | Erwinia_psidii_IBSBF_435__.RAST.CDS.3890 | -
CDP-Diacylglycerol pyrophostatase (n-C14:1) | CDP-1,2-ditetradec-7-enoylglycerol + H2O -> CMP + 2 H+ + 1,2-ditetradec-7-enoyl-sn-glycerol 3-phosphate | cytosol | 3.6.1.26 | Erwinia_psidii_IBSBF_435__.RAST.CDS.1216 | -
Phosphatidylglycerol synthase (n-C14:1) | CDP-1,2-ditetradec-7-enoylglycerol + Glycerol 3-phosphate -> CMP + H+ + Phosphatidylglycerophosphate (ditetradec-7-enoyl, n-C14:1) | cytosol | 2.7.8.5 | Erwinia_psidii_IBSBF_435__.RAST.CDS.4164 | -
phosphatidylglycerol phosphate phosphatase (n-C14:1) | H2O + Phosphatidylglycerophosphate (ditetradec-7-enoyl, n-C14:1) -> Phosphatidylglycerol (ditetradec-7-enoyl, n-C14:1) + phosphate | cytosol | 3.1.3.27 | Erwinia_psidii_IBSBF_435__.RAST.CDS.2116 or Erwinia_psidii_IBSBF_435__.RAST.CDS.3679 | -
Phosphatidylserine syntase (n-C14:1) | CDP-1,2-ditetradec-7-enoylglycerol + L-serine -> CMP + H+ + phosphatidylserine (ditetradec-7-enoyl, n-C14:1) | cytosol | 2.7.8.8 | Erwinia_psidii_IBSBF_435__.RAST.CDS.1003 | -
Phosphatidylserine decarboxylase (n-C14:1) | H+ + phosphatidylserine (ditetradec-7-enoyl, n-C14:1) -> CO2 + phosphatidylethanolamine (ditetradec-7-enoyl, n-C14:1) | cytosol | 4.1.1.65 | Erwinia_psidii_IBSBF_435__.RAST.CDS.4568 | -
Lysophospholipase L1 (2-acylglycerophosphotidate, n-C14:1) | 1-tetradec-7-enoyl-sn-glycerol 3-phosphate + H2O -> Glycerol 3-phosphate + H+ + tetradecenoate (n-C14:1) | cytosol | 3.1.1.5 | Erwinia_psidii_IBSBF_435__.RAST.CDS.1816 | -
glycerol-3-phosphate acyltransferase (C16:0) | Glycerol 3-phosphate + Palmitoyl-ACP (n-C16:0ACP) -> 1-hexadecanoyl-sn-glycerol 3-phosphate + acyl carrier protein | cytosol | 2.3.1.15 | Erwinia_psidii_IBSBF_435__.RAST.CDS.2583 or (Erwinia_psidii_IBSBF_435__.RAST.CDS.4132 and Erwinia_psidii_IBSBF_435__.RAST.CDS.708) | -
palmitoyl-1-acylglycerol-3-phosphate O-acyltransferase | 1-hexadecanoyl-sn-glycerol 3-phosphate + Palmitoyl-CoA (n-C16:0CoA) -> CoA + 1,2-dihexadecanoyl-sn-glycerol 3-phosphate | cytosol | 2.3.1.51 | Erwinia_psidii_IBSBF_435__.RAST.CDS.4095 | -
CDP-diacylglycerol synthetase (n-C16:0) | CTP + H+ + 1,2-dihexadecanoyl-sn-glycerol 3-phosphate -> CDP-1,2-dihexadecanoylglycerol + Diphosphate | cytosol | 2.7.7.41 | Erwinia_psidii_IBSBF_435__.RAST.CDS.3890 | -
CDP-Diacylglycerol pyrophostatase (n-C16:0) | CDP-1,2-dihexadecanoylglycerol + H2O -> CMP + 2 H+ + 1,2-dihexadecanoyl-sn-glycerol 3-phosphate | cytosol | 3.6.1.26 | Erwinia_psidii_IBSBF_435__.RAST.CDS.1216 | -
Phosphatidylglycerol synthase (n-C16:0) | CDP-1,2-dihexadecanoylglycerol + Glycerol 3-phosphate -> CMP + H+ + Phosphatidylglycerophosphate (dihexadecanoyl, n-C16:0) | cytosol | 2.7.8.5 | Erwinia_psidii_IBSBF_435__.RAST.CDS.4164 | -
phosphatidylglycerol phosphate phosphatase (n-C16:0) | H2O + Phosphatidylglycerophosphate (dihexadecanoyl, n-C16:0) -> Phosphatidylglycerol (dihexadecanoyl, n-C16:0) + phosphate | cytosol | 3.1.3.27 | Erwinia_psidii_IBSBF_435__.RAST.CDS.2116 or Erwinia_psidii_IBSBF_435__.RAST.CDS.3679 | -
Phosphatidylserine syntase (n-C16:0) | CDP-1,2-dihexadecanoylglycerol + L-serine -> CMP + H+ + phosphatidylserine (dihexadecanoyl, n-C16:0) | cytosol | 2.7.8.8 | Erwinia_psidii_IBSBF_435__.RAST.CDS.1003 | -
Phosphatidylserine decarboxylase (n-C16:0) | H+ + phosphatidylserine (dihexadecanoyl, n-C16:0) -> CO2 + phosphatidylethanolamine (dihexadecanoyl, n-C16:0) | cytosol | 4.1.1.65 | Erwinia_psidii_IBSBF_435__.RAST.CDS.4568 | -
1-hexadecanoyl-sn-glycerol 3-phosphate O-acyltransferase (n-C16:0) | 1-hexadecanoyl-sn-glycerol 3-phosphate + Palmitoyl-ACP (n-C16:0ACP) -> acyl carrier protein + 1,2-dihexadecanoyl-sn-glycerol 3-phosphate | cytosol | 2.3.1.51 | Erwinia_psidii_IBSBF_435__.RAST.CDS.4095 | -
Lysophospholipase L1 (2-acylglycerophosphotidate, n-C16:0) | 1-hexadecanoyl-sn-glycerol 3-phosphate + H2O -> Glycerol 3-phosphate + H+ + Hexadecanoate (n-C16:0) | cytosol | 3.1.1.5 | Erwinia_psidii_IBSBF_435__.RAST.CDS.1816 | -
glycerol-3-phosphate acyltransferase (C16:1) | Glycerol 3-phosphate + cis-hexadec-9-enoyl-[acyl-carrier protein] (n-C16:1) -> 1-hexadec-9-enoyl-sn-glycerol 3-phosphate + acyl carrier protein | cytosol | 2.3.1.15 | Erwinia_psidii_IBSBF_435__.RAST.CDS.2583 or (Erwinia_psidii_IBSBF_435__.RAST.CDS.708 and Erwinia_psidii_IBSBF_435__.RAST.CDS.4132) | -
1-hexadec-7-enoyl-sn-glycerol 3-phosphate O-acyltransferase (n-C16:1) | 1-hexadec-9-enoyl-sn-glycerol 3-phosphate + cis-hexadec-9-enoyl-[acyl-carrier protein] (n-C16:1) -> acyl carrier protein + 1,2-dihexadec-9-enoyl-sn-glycerol 3-phosphate | cytosol | 2.3.1.51 | Erwinia_psidii_IBSBF_435__.RAST.CDS.4095 | -
CDP-diacylglycerol synthetase (n-C16:1) | CTP + H+ + 1,2-dihexadec-9-enoyl-sn-glycerol 3-phosphate -> CDP-1,2-dihexadec-9-enoylglycerol + Diphosphate | cytosol | 2.7.7.41 | Erwinia_psidii_IBSBF_435__.RAST.CDS.3890 | -
CDP-Diacylglycerol pyrophostatase (n-C16:1) | CDP-1,2-dihexadec-9-enoylglycerol + H2O -> CMP + 2 H+ + 1,2-dihexadec-9-enoyl-sn-glycerol 3-phosphate | cytosol | 3.6.1.26 | Erwinia_psidii_IBSBF_435__.RAST.CDS.1216 | -
Phosphatidylglycerol synthase (n-C16:1) | CDP-1,2-dihexadec-9-enoylglycerol + Glycerol 3-phosphate -> CMP + H+ + Phosphatidylglycerophosphate (dihexadec-9-enoyl, n-C16:1) | cytosol | 2.7.8.5 | Erwinia_psidii_IBSBF_435__.RAST.CDS.4164 | -
phosphatidylglycerol phosphate phosphatase (n-C16:1) | H2O + Phosphatidylglycerophosphate (dihexadec-9-enoyl, n-C16:1) -> Phosphatidylglycerol (dihexadec-9-enoyl, n-C16:1) + phosphate | cytosol | 3.1.3.27 | Erwinia_psidii_IBSBF_435__.RAST.CDS.2116 or Erwinia_psidii_IBSBF_435__.RAST.CDS.3679 | -
Phosphatidylserine syntase (n-C16:1) | CDP-1,2-dihexadec-9-enoylglycerol + L-serine -> CMP + H+ + phosphatidylserine (dihexadec-9-enoyl, n-C16:1) | cytosol | 2.7.8.8 | Erwinia_psidii_IBSBF_435__.RAST.CDS.1003 | -
Phosphatidylserine decarboxylase (n-C16:1) | H+ + phosphatidylserine (dihexadec-9-enoyl, n-C16:1) -> CO2 + phosphatidylethanolamine (dihexadec-9enoyl, n-C16:1) | cytosol | 4.1.1.65 | Erwinia_psidii_IBSBF_435__.RAST.CDS.4568 | -
Lysophospholipase L1 (2-acylglycerophosphotidate, n-C16:1) | 1-hexadec-9-enoyl-sn-glycerol 3-phosphate + H2O -> Glycerol 3-phosphate + H+ + Hexadecenoate (n-C16:1) | cytosol | 3.1.1.5 | Erwinia_psidii_IBSBF_435__.RAST.CDS.1816 | -
glycerol-3-phosphate acyltransferase (C18:0) | Glycerol 3-phosphate + Octadecanoyl-ACP (n-C18:0ACP) -> 1-octadecanoyl-sn-glycerol 3-phosphate + acyl carrier protein | cytosol | 2.3.1.15 | Erwinia_psidii_IBSBF_435__.RAST.CDS.2583 or (Erwinia_psidii_IBSBF_435__.RAST.CDS.4132 and Erwinia_psidii_IBSBF_435__.RAST.CDS.708) | -
stearoyl-1-acylglycerol-3-phosphate O-acyltransferase | 1-octadecanoyl-sn-glycerol 3-phosphate + Stearoyl-CoA (n-C18:0CoA) -> CoA + 1,2-dioctadecanoyl-sn-glycerol 3-phosphate | cytosol | 2.3.1.51 | Erwinia_psidii_IBSBF_435__.RAST.CDS.4095 | -
CDP-diacylglycerol synthetase (n-C18:0) | CTP + H+ + 1,2-dioctadecanoyl-sn-glycerol 3-phosphate -> CDP-1,2-dioctadecanoylglycerol + Diphosphate | cytosol | 2.7.7.41 | Erwinia_psidii_IBSBF_435__.RAST.CDS.3890 | -
CDP-Diacylglycerol pyrophostatase (n-C18:0) | CDP-1,2-dioctadecanoylglycerol + H2O -> CMP + 2 H+ + 1,2-dioctadecanoyl-sn-glycerol 3-phosphate | cytosol | 3.6.1.26 | Erwinia_psidii_IBSBF_435__.RAST.CDS.1216 | -
Phosphatidylglycerol synthase (n-C18:0) | CDP-1,2-dioctadecanoylglycerol + Glycerol 3-phosphate -> CMP + H+ + Phosphatidylglycerophosphate (dioctadecanoyl, n-C18:0) | cytosol | 2.7.8.5 | Erwinia_psidii_IBSBF_435__.RAST.CDS.4164 | -
phosphatidylglycerol phosphate phosphatase (n-C18:0) | H2O + Phosphatidylglycerophosphate (dioctadecanoyl, n-C18:0) -> Phosphatidylglycerol (dioctadecanoyl, n-C18:0) + phosphate | cytosol | 3.1.3.27 | Erwinia_psidii_IBSBF_435__.RAST.CDS.2116 or Erwinia_psidii_IBSBF_435__.RAST.CDS.3679 | -
Phosphatidylserine syntase (n-C18:0) | CDP-1,2-dioctadecanoylglycerol + L-serine -> CMP + H+ + phosphatidylserine (dioctadecanoyl, n-C18:0) | cytosol | 2.7.8.8 | Erwinia_psidii_IBSBF_435__.RAST.CDS.1003 | -
Phosphatidylserine decarboxylase (n-C18:0) | H+ + phosphatidylserine (dioctadecanoyl, n-C18:0) -> CO2 + phosphatidylethanolamine (dioctadecanoyl, n-C18:0) | cytosol | 4.1.1.65 | Erwinia_psidii_IBSBF_435__.RAST.CDS.4568 | -
1-octadecanoyl-sn-glycerol 3-phosphate O-acyltransferase (n-C18:0) | 1-octadecanoyl-sn-glycerol 3-phosphate + Octadecanoyl-ACP (n-C18:0ACP) -> acyl carrier protein + 1,2-dioctadecanoyl-sn-glycerol 3-phosphate | cytosol | 2.3.1.51 | Erwinia_psidii_IBSBF_435__.RAST.CDS.4095 | -
Lysophospholipase L1 (2-acylglycerophosphotidate, n-C18:0) | 1-octadecanoyl-sn-glycerol 3-phosphate + H2O -> Glycerol 3-phosphate + H+ + octadecanoate (n-C18:0) | cytosol | 3.1.1.5 | Erwinia_psidii_IBSBF_435__.RAST.CDS.1816 | -
glycerol-3-phosphate acyltransferase (C18:1) | Glycerol 3-phosphate + cis-octadec-11-enoyl-[acyl-carrier protein] (n-C18:1) -> 1-octadec-11-enoyl-sn-glycerol 3-phosphate + acyl carrier protein | cytosol | 2.3.1.15 | Erwinia_psidii_IBSBF_435__.RAST.CDS.2583 or (Erwinia_psidii_IBSBF_435__.RAST.CDS.708 and Erwinia_psidii_IBSBF_435__.RAST.CDS.4132) | -
1-octadec-7-enoyl-sn-glycerol 3-phosphate O-acyltransferase (n-C18:1) | 1-octadec-11-enoyl-sn-glycerol 3-phosphate + cis-octadec-11-enoyl-[acyl-carrier protein] (n-C18:1) -> acyl carrier protein + 1,2-dioctadec-11-enoyl-sn-glycerol 3-phosphate | cytosol | 2.3.1.51 | Erwinia_psidii_IBSBF_435__.RAST.CDS.4095 | -
CDP-diacylglycerol synthetase (n-C18:1) | CTP + H+ + 1,2-dioctadec-11-enoyl-sn-glycerol 3-phosphate -> CDP-1,2-dioctadec-11-enoylglycerol + Diphosphate | cytosol | 2.7.7.41 | Erwinia_psidii_IBSBF_435__.RAST.CDS.3890 | -
CDP-Diacylglycerol pyrophostatase (n-C18:1) | CDP-1,2-dioctadec-11-enoylglycerol + H2O -> CMP + 2 H+ + 1,2-dioctadec-11-enoyl-sn-glycerol 3-phosphate | cytosol | 3.6.1.26 | Erwinia_psidii_IBSBF_435__.RAST.CDS.1216 | -
Phosphatidylglycerol synthase (n-C18:1) | CDP-1,2-dioctadec-11-enoylglycerol + Glycerol 3-phosphate -> CMP + H+ + Phosphatidylglycerophosphate (dioctadec-11-enoyl, n-C18:1) | cytosol | 2.7.8.5 | Erwinia_psidii_IBSBF_435__.RAST.CDS.4164 | -
phosphatidylglycerol phosphate phosphatase (n-C18:1) | H2O + Phosphatidylglycerophosphate (dioctadec-11-enoyl, n-C18:1) -> Phosphatidylglycerol (dioctadec-11-enoyl, n-C18:1) + phosphate | cytosol | 3.1.3.27 | Erwinia_psidii_IBSBF_435__.RAST.CDS.2116 or Erwinia_psidii_IBSBF_435__.RAST.CDS.3679 | -
Phosphatidylserine syntase (n-C18:1) | CDP-1,2-dioctadec-11-enoylglycerol + L-serine -> CMP + H+ + phosphatidylserine (dioctadec-11-enoyl, n-C18:1) | cytosol | 2.7.8.8 | Erwinia_psidii_IBSBF_435__.RAST.CDS.1003 | -
Phosphatidylserine decarboxylase (n-C18:1) | H+ + phosphatidylserine (dioctadec-11-enoyl, n-C18:1) -> CO2 + phosphatidylethanolamine (dioctadec-11-enoyl, n-C18:1) | cytosol | 4.1.1.65 | Erwinia_psidii_IBSBF_435__.RAST.CDS.4568 | -
Lysophospholipase L1 (2-acylglycerophosphotidate, n-C18:1) | 1-octadec-11-enoyl-sn-glycerol 3-phosphate + H2O -> Glycerol 3-phosphate + H+ + octadecenoate (n-C18:1) | cytosol | 3.1.1.5 | Erwinia_psidii_IBSBF_435__.RAST.CDS.1816 | -
anteisopentadecanoyl-glycerol-3-phosphate O-acyltransferase | fa4coa,Anteiso-C15:0 CoA Anteisopentadecanoyl-CoA + Glycerol 3-phosphate + H+ -> 1-anteisopentadecanoyl-sn-glycerol 3-phosphate (12-methyl-tetradecanoyl, anteiso-C15) + CoA | cytosol | 2.3.1.15 | Erwinia_psidii_IBSBF_435__.RAST.CDS.2583 or (Erwinia_psidii_IBSBF_435__.RAST.CDS.708 and Erwinia_psidii_IBSBF_435__.RAST.CDS.4132) | -
anteisopentadecanoyl-1-acylglycerol-3-phosphate O-acyltransferase | 1-anteisopentadecanoyl-sn-glycerol 3-phosphate (12-methyl-tetradecanoyl, anteiso-C15) + fa4coa,Anteiso-C15:0 CoA Anteisopentadecanoyl-CoA -> CoA + H+ + 1,2-dianteisopentadecanoyl-sn-glycerol 3-phosphate (12-methyl-tetradecanoyl, anteiso-C15) | cytosol | 2.3.1.51 | Erwinia_psidii_IBSBF_435__.RAST.CDS.4095 | -
anteisopentadecanoyl-phosphatidate cytidylyltransferase | CTP + H+ + 1,2-dianteisopentadecanoyl-sn-glycerol 3-phosphate (12-methyl-tetradecanoyl, anteiso-C15) -> CDP-1,2-dianteisopentadecanoylglycerol (12-methyl-tetradecanoyl, anteiso-C15) + Diphosphate | cytosol | 2.7.7.41 | Erwinia_psidii_IBSBF_435__.RAST.CDS.3890 | -
anteisopentadecanoyl-CDPdiacylglycerolsn-glycerol-3-phosphate 3-phosphatidyltransferase | CDP-1,2-dianteisopentadecanoylglycerol (12-methyl-tetradecanoyl, anteiso-C15) + Glycerol 3-phosphate -> CMP + H+ + Phosphatidylglycerophosphate (12-methyl-tetradecanoyl, anteiso-C15) | cytosol | 2.7.8.5 | Erwinia_psidii_IBSBF_435__.RAST.CDS.4164 | -
anteisopentadecanoyl-Phosphatidylglycerophosphate phosphohydrolase | H2O + Phosphatidylglycerophosphate (12-methyl-tetradecanoyl, anteiso-C15) -> Phosphatidylglycerol (12-methyl-tetradecanoyl, anteiso-C15) + phosphate | cytosol | 3.1.3.27 | Erwinia_psidii_IBSBF_435__.RAST.CDS.2116 or Erwinia_psidii_IBSBF_435__.RAST.CDS.3679 | -
anteisopentadecanoyl-CDPdiacylglycerol-serine O-phosphatidyltransferase | CDP-1,2-dianteisopentadecanoylglycerol (12-methyl-tetradecanoyl, anteiso-C15) + L-serine -> CMP + H+ + Phosphatidylserine (12-methyl-tetradecanoyl, anteiso-C15) | cytosol | 2.7.8.8 | Erwinia_psidii_IBSBF_435__.RAST.CDS.1003 | -
anteisopentadecanoyl-phosphatidylserine decarboxylase | H+ + Phosphatidylserine (12-methyl-tetradecanoyl, anteiso-C15) -> CO2 + Phosphatidylethanolamine (12-methyl-tetradecanoyl, anteiso-C15) | cytosol | 4.1.1.65 | Erwinia_psidii_IBSBF_435__.RAST.CDS.4568 | -
anteisoheptadecanoyl-glycerol-3-phosphate O-acyltransferase | fa12coa,Anteiso-C17:0 CoA Anteisoheptadecanoyl-CoA + Glycerol 3-phosphate -> 1-anteisoheptadecanoyl-sn-glycerol 3-phosphate (14-methyl-hexadecanoyl, anteiso-C17) + CoA | cytosol | 2.3.1.15 | Erwinia_psidii_IBSBF_435__.RAST.CDS.2583 or (Erwinia_psidii_IBSBF_435__.RAST.CDS.708 and Erwinia_psidii_IBSBF_435__.RAST.CDS.4132) | -
anteisoheptadecanoyl-1-acylglycerol-3-phosphate O-acyltransferase | 1-anteisoheptadecanoyl-sn-glycerol 3-phosphate (14-methyl-hexadecanoyl, anteiso-C17) + fa12coa,Anteiso-C17:0 CoA Anteisoheptadecanoyl-CoA -> CoA + 1,2-dianteisoheptadecanoyl-sn-glycerol 3-phosphate (14-methyl-hexadecanoyl, anteiso-C17) | cytosol | 2.3.1.51 | Erwinia_psidii_IBSBF_435__.RAST.CDS.4095 | -

Subsystem: Glycerophospholipid metabolism